Organism: Homo sapiens
Category: Metabolic

## Reactions among these elements
1. Malonyl-CoA => Acetyl-CoA + Carbon dioxide; catalyst: Malonyl-CoA decarboxylase, mitochondrial (MLYCD)
2. Acetyl-CoA + L-Carnitine <=> L-Acetylcarnitine + Coenzyme A; catalyst: Carnitine O-acetyltransferase (CRAT)
3. L-Acetylcarnitine + L-Carnitine => Acetyl-CoA + Coenzyme A; catalyst: Carnitine O-acetyltransferase (CRAT)
4. Acetyl-CoA => Malonyl-CoA; catalyst: Acetyl-CoA carboxylase 1 (ACACA)

## Proteins
Carnitine O-palmitoyltransferase 1, liver isoform (CPT1A, P50416); Long-chain fatty acid transport protein 1 (SLC27A1, Q6PCB7); Mitochondrial carnitine/acylcarnitine carrier protein (SLC25A20, O43772); Long-chain-fatty-acid--CoA ligase 1 (ACSL1, P33121); Acetyl-CoA carboxylase 1 (ACACA, Q13085); Malonyl-CoA decarboxylase, mitochondrial (MLYCD, O95822); Carnitine O-palmitoyltransferase 2, mitochondrial (CPT2, P23786); Carnitine O-acetyltransferase (CRAT, P43155); Transporter

## Genes in the diagram
SLC22A5

## Compounds and other labels in the diagram
Acetyl-CoA; Adenosine monophosphate; Adenosine triphosphate; Biotin; Carbon dioxide; Coenzyme A; Fatty Acids; L-Acetylcarnitine; L-Carnitine; Magnesium; Malonyl-CoA; Manganese; Pyrophosphate

## Summary
(11Z,14Z,17Z)-icosa-11,14,17-trienoylcarnitine is an acylcarnitine. The general role of acylcarnitines is to transport acyl-groups, organic acids and fatty acids, from the cytoplasm into the mitochondria so that they can be broken down to produce energy. As part of this process, (11Z,14Z,17Z)-icosa-11,14,17-trienoic acid is first transported into the cell via the long-chain fatty acid transport protein 1 (FATP1). Once inside the cell it undergoes a reaction to form an acyl-CoA derivative called (11Z,14Z,17Z)-icosa-11,14,17-trienoyl-CoA. This reaction is facilitated by the long-chain fatty-acid CoA ligase 1 protein, which adds a CoA moiety to appropriate acyl groups. Many acyl-CoA groups will then further react with other zwitterionic compounds such as carnitine (to form acylcarnitines) and amino acids (to form acyl amides). The carnitine needed to form acylcarnitines inside the cell is transported into the cell by the organic cation/carnitine transporter 2. In forming an acylcarnitine derivative, (11Z,14Z,17Z)-icosa-11,14,17-trienoyl-CoA reacts with L-carnitine to form (11Z,14Z,17Z)-icosa-11,14,17-trienoylcarnitine. This reaction is catalyzed by carnitine O-palmitoyltransferase. This enzyme resides in the mitochondrial outer membrane. While this reaction takes place, the (11Z,14Z,17Z)-icosa-11,14,17-trienoylcarnitine is moved into the mitochondrial intermembrane space. Following the reaction, the newly synthesized acylcarnitine is transported into the mitochondrial matrix by a mitochondrial carnitine/acylcarnitine carrier protein found in the mitochondrial inner membrane. Once in the matrix, (11Z,14Z,17Z)-icosa-11,14,17-trienoylcarnitine can react with the carnitine O-palmitoyltransferase 2 enzyme found in the mitochondrial inner membrane to once again form (11Z,14Z,17Z)-icosa-11,14,17-trienoyl-CoA and L-carnitine. (11Z,14Z,17Z)-icosa-11,14,17-trienoyl-CoA then enters into the mitochondrial beta-oxidation pathway to form aceytl-CoA. Acetyl-CoA can go on to enter the TCA cycle, or it can react with L-carnitine to form L-acetylcarnitine in a reaction catalyzed by Carnitine O-acetyltransferase. This reaction can occur in both directions, and L-acetylcarnitine and CoA can react to form acetyl-CoA and L-carnitine in certain circumstances. Finally, acetyl-CoA in the cytosol can be catalyzed by acetyl-CoA carboxylase 1 to form malonyl-CoA, which inhibits the action of carnitine O-palmitoyltransferase 1, thereby preventing (11Z,14Z,17Z)-icosa-11,14,17-trienoylcarnitine from forming and thereby preventing it from being transported into the mitochondria.

## References
PMID 1607358, PMID 8584017, PMID 14702039, PMID 12189492, PMID 7892212

Pathway: Acylcarnitine (11Z,14Z,17Z)-icosa-11,14,17-trienoylcarnitine (SMP0124374, PW125830)